Organism: Setaria italica
Source: MapMan bin assignment (PLAZA 5.0)

Genes assigned to this bin (1):
- Seita.4G176500

MapMan bin: Protein biosynthesis > organelle machinery > mitochondrial ribosome > large ribosomal subunit proteome > component mtRPL1
Identifier: 17.7.1.1.1
Parent bin: Protein biosynthesis > organelle machinery > mitochondrial ribosome > large ribosomal subunit proteome
